EMBL GEMs Flavobacterium rivuli WB 3 3 2 DSM 21788: Carbohydrates and related molecules
Organism: Flavobacterium rivuli WB 3 3 2 DSM 21788
6 reactions and 5 genes.
The model file names no subsystems; reactions are grouped by the subsystem or pathway that their identifiers have in BiGG, VMH, KEGG or MetaCyc, so a group may be only a fragment of its pathway.

1. Arabinose reductase, EC 1.1.1.2, 1.1.1.21
   L-Arabinose + H+ + NADPH <-> NADP+ + L Arabinitol  (cytosol)
   Genes: WP_020214266.1

2. FORAMD, EC 3.5.1.49
   H2O + Formamide -> Formate + Ammonium  (cytosol)

3. Alpha N arabinofuranosidase
   3 H2O + Alpha L Arabinan -> 3 L-Arabinose  (extracellular space)
   Genes: WP_020211824.1 or WP_020212400.1

4. Methyl cis aconitase
   2-Methylcitrate <-> Methylisocitrate  (cytosol)

5. Maltodextrin glucosidase  dextrin
   2 H2O + Dextrin -> 2 D-Glucose  (cytosol)
   Genes: WP_020211437.1

6. B phosphoglucomutase, EC 5.4.2.6
   Beta D glucose 6 phosphate <-> Beta D Glucose 1 phosphate  (cytosol)
   Genes: WP_020213299.1

Genes: WP_020214266.1, WP_020211824.1, WP_020212400.1, WP_020211437.1, WP_020213299.1